Organism: Hansschlegelia beijingensis. Proteins placed by automatic annotation (unreviewed entries).

Sub-pathway: D-ribose 5-phosphate from D-ribulose 5-phosphate (non-oxidative stage)
Step 1 of 1: ribose-5-phosphate isomerase (EC 5.3.1.6). Genes: rpiA (GGR24_000350, A0A7W6GEB3)
  aldehydo-D-ribose 5-phosphate = D-ribulose 5-phosphate [RHEA:14657]

Sub-pathway: D-glyceraldehyde 3-phosphate and beta-D-fructose 6-phosphate from D-ribose 5-phosphate and D-xylulose 5-phosphate (non-oxidative stage)
Step 2 of 3: transaldolase (EC 2.2.1.2). Genes: tal (GGR24_001809, A0A7W6D2Y1)
  D-sedoheptulose 7-phosphate + D-glyceraldehyde 3-phosphate = D-erythrose 4-phosphate + beta-D-fructose 6-phosphate [RHEA:17053]

Sub-pathway: D-ribulose 5-phosphate from D-glucose 6-phosphate (oxidative stage)
Step 1 of 3: glucose-6-phosphate dehydrogenase (NADP(+)) (EC 1.1.1.49); glucose-6-phosphate dehydrogenase [NAD(P)(+)] (EC 1.1.1.363). Genes: zwf (GGR24_001086, A0A7W6GEV1)
  D-glucose 6-phosphate + NADP(+) = 6-phospho-D-glucono-1,5-lactone + NADPH + H(+) [RHEA:15841]
Step 2 of 3: 6-phosphogluconolactonase (EC 3.1.1.31). Genes: pgl (GGR24_001087, A0A7W6GG89)
  6-phospho-D-glucono-1,5-lactone + H2O = 6-phospho-D-gluconate + H(+) [RHEA:12556]

Not placed at a step:
Other members. Genes: GGR24_000840 (A0A7W6D194)

Pathway: pentose phosphate pathway (carbohydrate degradation) in Hansschlegelia beijingensis.
